Signaling by NOTCH1

Organism: Sus scrofa
Source: Reactome R-SSC-1980143; GO: Notch signaling pathway (GO:0007219)

Inferred computationally, by protein orthology, from the curated human pathway; names of forms and residue numbers follow that pathway's proteins.

PMID: 18043734, 15107403, 14980219, 12391150, 9590294, 18237417, 9694793, 15965470, 8687460, 11740940, 19524514, 18374649, 8649374, 12050117, 15574878, 15546612, 7566092, 10964718, 9819428, 9244301, 15652348, 12530964, 11044625, 19567869, 9620803, 18628966, 18077452, 10882063, 16284625, 20972443, 18296446, 20418862, 11006133, 17003037, 10206645, 11226752, 9315665, 19726682, 17114293, 11585921, 8313469, 10879540, 10713164, 18094723, 8001118, 16530044, 9462510, 16256737, 17028573, 15824097, 11461910, 12354787, 14567914

Parent pathway: Signaling by NOTCH
Sub-pathways:
- Activated NOTCH1 Transmits Signal to the Nucleus

Participating genes (sub-pathways included) (7): DTX1, DTX2, DTX4, ITCH, RPS27A, UBA52, UBC